Butanoate metabolism - Bacillus paramycoides JYZ-SD5
KEGG pathway bpay00650
Organism: Bacillus paramycoides JYZ-SD5 (Prokaryotes > Bacteria > Bacilli > Caryophanales)
The steps and any description are KEGG's general ones. This genome's genes are matched to them by orthology.
Only part of this genome's gene assignments is listed here.
Class: Metabolism > Carbohydrate metabolism

## Reactions
Pyruvate => (S)-2-Acetolactate. (S)-2-Acetolactate + CO2 <=> 2 Pyruvate (R00226, EC 2.2.1.6). Catalysed by acetolactate synthase I/III small subunit: ilvN (AAG068_07055).
Butanal => Butanoyl-CoA. Butanal + CoA + NAD+ <=> Butanoyl-CoA + NADH + H+ (R01172, EC 1.2.1.10). Catalysed by acetaldehyde dehydrogenase / alcohol dehydrogenase: adhE (AAG068_21940).
Butanoyl-CoA <=> Butanoylphosphate. Butanoyl-CoA + Orthophosphate <=> CoA + Butanoylphosphate (R01174, EC 2.3.1.19). Catalysed by phosphate butyryltransferase: yqiS (AAG068_20905).
